Gut microbiome atlas model msp_0465: Phenylalanine, tyrosine and tryptophan biosynthesis
Organism: unclassified Opitutae (metagenomic species pangenome msp_0465)
20 reactions.
The model file names no subsystems; reactions are grouped by the subsystem or pathway that their identifiers have in BiGG, VMH, KEGG or MetaCyc, so a group may be only a fragment of its pathway.

- L-Serine + indol → H2O + L-Tryptophan in the cytosol. L-Serine hydro-lyase (adding indoleglycerol-phosphate) (EC 4.2.1.20), no gene assigned.
- H+ + Pretyrosine → H2O + CO2 + L-Phenylalanine in the cytosol. L-Arogenate hydro-lyase (decarboxylating) (EC 4.2.1.51, 4.2.1.91), no gene assigned.
- NAD + Pretyrosine → NADH + CO2 + L-Tyrosine in the cytosol. L-arogenate:NAD+ oxidoreductase (EC 1.3.1.43, 1.3.1.79), no gene assigned.
- H2O + Phosphoenolpyruvate + D-Erythrose4-phosphate → Phosphate + H+ + DAHP in the cytosol. Phosphoenolpyruvate:D-erythrose-4-phosphate (EC 2.5.1.54, 4.1.2.15), no gene assigned.
- DAHP → Phosphate + H+ + 5-Dehydroquinate in the cytosol. 2-Dehydro-3-deoxy-D-arabino-heptonate 7-phosphate phosphate-lyase (EC 4.2.3.4, 4.6.1.3), no gene assigned.
- 5-Dehydroquinate → H2O + 3-Dehydroshikimate in the cytosol. 3-Dehydroquinate hydro-lyase (EC 4.2.1.10), no gene assigned.
- NADP + Shikimate ⇌ NADPH + H+ + 3-Dehydroshikimate in the cytosol. Shikimate:NADP+ 5-oxidoreductase (EC 1.1.1.25, 1.1.1.282), no gene assigned.
- Glyceraldehyde3-phosphate + indol → Indoleglycerol phosphate in the cytosol. (1S,2R)-1-C-(indol-3-yl)glycerol 3-phosphate (EC 4.1.2.8, 4.2.1.20), no gene assigned.
- ATP + Shikimate → ADP + 3-phosphoshikimate in the cytosol. ATP:shikimate 3-phosphotransferase (EC 2.7.1.71), no gene assigned.
- Phosphoenolpyruvate + 3-phosphoshikimate ⇌ Phosphate + H+ + 5-O--1-Carboxyvinyl-3-phosphoshikimate in the cytosol. Phosphoenolpyruvate:3-phosphoshikimate (EC 2.5.1.19), no gene assigned.
- 5-O--1-Carboxyvinyl-3-phosphoshikimate → Phosphate + H+ + Chorismate in the cytosol. 5-O-(1-Carboxyvinyl)-3-phosphoshikimate phosphate-lyase (EC 4.2.3.5), no gene assigned.
- NH3 + Chorismate → H2O + Pyruvate + H+ + Anthranilate in the cytosol. Chorismate pyruvate-lyase (amino-accepting) (EC 4.1.3.27), no gene assigned.
- Anthranilate + PRPP → PPi + N-5-phosphoribosyl-anthranilate in the cytosol. N-(5-Phospho-D-ribosyl)anthranilate:pyrophosphate (EC 2.4.2.18), no gene assigned.
- N-5-phosphoribosyl-anthranilate ⇌ 1-(2-carboxyphenylamino)-1-deoxyribulose 5-phosphate in the cytosol. N-(5-Phospho-beta-D-ribosyl)anthranilate ketol-isomerase (EC 5.3.1.24), no gene assigned.
- H+ + 1-(2-carboxyphenylamino)-1-deoxyribulose 5-phosphate → H2O + CO2 + Indoleglycerol phosphate in the cytosol. 1-(2-Carboxyphenylamino)-1-deoxy-D-ribulose-5-phosphate (EC 4.1.1.48), no gene assigned.
- L-Glutamine + Chorismate → Pyruvate + L-Glutamate + H+ + Anthranilate in the cytosol. Chorismate pyruvate-lyase (amino-accepting) (EC 4.1.3.27), no gene assigned.
- Chorismate → Prephenate in the cytosol. Chorismate pyruvatemutase (EC 5.4.99.5), no gene assigned.
- H+ + Prephenate → H2O + CO2 + Phenylpyruvate in the cytosol. Prephenate hydro-lyase (decarboxylating) (EC 4.2.1.51, 4.2.1.91), no gene assigned.
- NAD + Prephenate → NADH + CO2 + p-hydroxyphenylpyruvate in the cytosol. Prephenate:NAD+ oxidoreductase(decarboxylating) (EC 1.3.1.12, 1.3.1.43, 1.3.1.52), no gene assigned.
- NADP + Prephenate → NADPH + CO2 + p-hydroxyphenylpyruvate in the cytosol. Prephenate:NADP+ oxidoreductase(decarboxylating) (EC 1.3.1.13, 1.3.1.43), no gene assigned.